One subsystem of 9541 (GEMsforTrophicLevels), a genome-scale metabolic model of Macaca fascicularis: 20 reactions and 51 genes.

- acetylcarnosine + CoA + H+ <=> acetyl-CoA + carnosine in the cytosol. HMR_4426 (EC 2.3.1.88), encoded by NAA11 or NAA30 or NAA60 or NAA15 or NAA10. PMID 9916263, 11390029, 1127438.
- acetyl-CoA + S-[2-carboxy-1-(1H-imidazol-4-yl)ethyl]-L-cysteine => CoA + H+ + N-acetyl-S-[2-carboxy-1-(1H-imidazol-4-yl)ethyl]-L-cysteine in the cytosol. HMR_5338 (EC 2.3.1.199), encoded by ELOVL4 or ELOVL3 or ELOVL7 or ELOVL2 or ELOVL6. PMID 8898873, 11669511.
- H2O + N-acetyl-S-[2-carboxy-1-(1H-imidazol-4-yl)ethyl]-L-cysteine <=> acetate + S-[2-carboxy-1-(1H-imidazol-4-yl)ethyl]-L-cysteine in the cytosol. HMR_5339 (EC 3.5.1.-), encoded by SIRT5 or MACROD1 or SIRT6 or NTAN1 or OARD1 or ACER3 or SIRT3 or NAAA or MACROD2 or NTAQ1 or SIRT1 or ACY3. PMID 11669511, 8898873.
- 2 H2O + S-[2-carboxy-1-(1H-imidazol-4-yl)ethyl]glutathione <=> glutamate + glycine + S-[2-carboxy-1-(1H-imidazol-4-yl)ethyl]-L-cysteine in the cytosol. HMR_5336 (EC 3.5.1.-), encoded by SIRT5 or MACROD1 or SIRT6 or NTAN1 or OARD1 or ACER3 or SIRT3 or NAAA or MACROD2 or NTAQ1 or SIRT1 or ACY3.
- 5-formiminotetrahydrofolate + glutamate <=> H+ + N-formimino-L-glutamate + THF in the cytosol. HMR_4658 (EC 2.1.2.5), encoded by FTCD. PMID 10773664, 13672973, 14697341, 15272307, 7050870, 9677387.
- H2O + S-[2-carboxy-1-(1H-imidazol-4-yl)ethyl]-L-cysteine => NH4+ + S-[2-carboxy-1-(1H-imidazol-4-yl)ethyl]-3-thiolactate in the cytosol. HMR_5340 (EC 3.5.1.-), encoded by SIRT5 or MACROD1 or SIRT6 or NTAN1 or OARD1 or ACER3 or SIRT3 or NAAA or MACROD2 or NTAQ1 or SIRT1 or ACY3. PMID 11669511.
- H2O + imidazole-4-acetaldehyde + NAD+ => 2 H+ + imidazole-4-acetate + NADH in the mitochondria. HMR_8786 (EC 1.2.1.4, 1.2.1.5), encoded by ALDH1B1 or ENSMFAG00000035623 or ALDH7A1.
- 4-aminobutyrate + ATP + histidine => AMP + H+ + homocarnosine + PPi in the cytosol. Formation of homocarnosine (EC 6.3.2.11), encoded by CARNS1. PMID 448355, 487087.
- H2O + homocarnosine => 4-aminobutyrate + histidine in the cytosol. Hydrolysis of homocarnosine (EC 3.4.13.18, 3.4.13.20), encoded by CNDP1 or CNDP2. PMID 2334521, 4026801.
- H+ + histidine => CO2 + histamine in the cytosol. HMR_4428 (EC 4.1.1.22, 4.1.1.28), encoded by HDC or DDC. PMID 11513473, 6778871.
- histamine + SAM => H+ + N-methylhistamine + SAH in the cytosol. HMR_4429 (EC 2.1.1.8), encoded by ENSMFAG00000035962 or ENSMFAG00000040453.
- H2O + N-methylhistamine + O2 => H+ + H2O2 + methylimidazole-acetaldehyde + NH3 in the cytosol. HMR_4430 (EC 1.4.3.4), encoded by AOC2 or MAOB or MAOA or AOC1 or AOC3.
- H2O + methylimidazole-acetaldehyde + NAD+ => 2 H+ + methylimidazoleacetic acid + NADH in the cytosol. HMR_4431 (EC 1.2.1.5), encoded by ALDH1A3 or ALDH3A1 or ALDH3B2.
- H2O + histamine + O2 => H+ + H2O2 + imidazole-4-acetaldehyde + NH3 in the cytosol. HMR_8783 (EC 1.4.3.6, 1.4.3.21, 1.4.3.22), encoded by AOC2 or AOC1 or AOC3.
- H2O + imidazole-4-acetaldehyde + NAD+ => 2 H+ + imidazole-4-acetate + NADH in the cytosol. HMR_8784 (EC 1.2.1.3), encoded by ALDH1B1 or ALDH3A2 or ALDH9A1 or ENSMFAG00000035623 or ALDH7A1.
- histidine => H+ + NH3 + urocanate in the cytosol. HMR_4437 (EC 4.3.1.3), encoded by HAL. PMID 9432011.
- H2O + urocanate => 4-imidazolone-5-propanoate in the cytosol. HMR_4712 (EC 4.2.1.49), encoded by UROC1. PMID 14702039.
- 4-imidazolone-5-propanoate + H2O => H+ + N-formimino-L-glutamate in the cytosol. HMR_4660 (EC 3.5.2.7), encoded by AMDHD1. PMID 13739526, 13914653.
- GSH + urocanate <=> S-[2-carboxy-1-(1H-imidazol-4-yl)ethyl]glutathione in the cytosol. HMR_5337 (EC 2.5.1.-), encoded by UBIAD1 or DHDDS or COX10 or TYW2 or ARID4B. PMID 11669511.
- histidine + SAM <=> H+ + SAH + 3-Methylhistidine in the cytosol. Formation of Methyl-Histidine (EC 2.1.1.-), no gene assigned. PMID 21962087.

Subsystem: Histidine metabolism